Gut microbiome atlas model msp_1106: genome-scale metabolic model of unclassified Prevotella (metagenomic species pangenome msp_1106)
An automatically built model of a metagenomic species pangenome from the Human Gut Microbiome Atlas. It has no gene rules.

The model has 1489 reactions, 1487 metabolites and 0 genes. Metabolites by compartment: cytosol 1344, boundary 142, extracellularC 1.
The model file names no subsystems; reactions are grouped by the subsystem or pathway that their identifiers have in BiGG, VMH, KEGG or MetaCyc, so a group may be only a fragment of its pathway.

Subsystems (reactions, genes):
- Reactions with no subsystem: 424, 0
- Transport: 153, 0
- Exchange and demand reactions: 133, 0
- Purine metabolism: 60, 0
- Fatty acid biosynthesis: 46, 0
- Pyrimidine metabolism: 45, 0
- Porphyrin and chlorophyll metabolism: 21, 0
- Arginine and proline metabolism: 21, 0
- Glycine, serine and threonine metabolism: 20, 0
- Cysteine and methionine metabolism: 19, 0
- Metabolism of xenobiotics by cytochrome P450: 19, 0
- Phenylalanine, tyrosine and tryptophan biosynthesis: 18, 0
- Ubiquinone and other terpenoid-quinone biosynthesis: 18, 0
- Glycolysis / Gluconeogenesis: 17, 0
- Alanine, aspartate and glutamate metabolism: 17, 0
- Terpenoid backbone biosynthesis: 17, 0
- Aminoacyl-tRNA biosynthesis: 17, 0
- Lysine biosynthesis: 16, 0
- One carbon pool by folate: 16, 0
- Pentose and glucuronate interconversions: 15, 0
- Nicotinate and nicotinamide metabolism: 14, 0
- Galactose metabolism: 14, 0
- Lipopolysaccharide biosynthesis: 14, 0
- Amino sugar and nucleotide sugar metabolism: 13, 0
- Starch and sucrose metabolism: 13, 0
- Valine, leucine and isoleucine biosynthesis: 13, 0
- Pentose phosphate pathway: 12, 0
- Pantothenate and CoA biosynthesis: 11, 0
- Folate biosynthesis: 11, 0
- Riboflavin metabolism: 10, 0
- Pyruvate metabolism: 10, 0
- Citrate cycle (TCA cycle): 10, 0
- Histidine metabolism: 9, 0
- Drug metabolism - other enzymes: 9, 0
- Streptomycin biosynthesis: 8, 0
- Glyoxylate and dicarboxylate metabolism: 8, 0
- Thiamine metabolism: 8, 0
- Steroid hormone biosynthesis: 8, 0
- Peptidoglycan biosynthesis: 8, 0
- Vitamin B6 metabolism: 7, 0
- Glycerophospholipid metabolism: 7, 0
- Glycerolipid metabolism: 7, 0
- Sphingolipid metabolism: 7, 0
- Glutathione metabolism: 6, 0
- Fructose and mannose metabolism: 6, 0
- Butanoate metabolism: 6, 0
- Taurine and hypotaurine metabolism: 5, 0
- Propanoate metabolism: 5, 0
- Valine, leucine and isoleucine degradation: 5, 0
- Cyanoamino acid metabolism: 5, 0
- Nitrogen metabolism: 4, 0
- Phenylalanine metabolism: 4, 0
- Inositol phosphate metabolism: 4, 0
- Primary bile acid biosynthesis: 4, 0
- D-Glutamine and D-glutamate metabolism: 3, 0
- Sulfur metabolism: 3, 0
- Carbon fixation in photosynthetic organisms: 3, 0
- Methane metabolism: 3, 0
- Biotin metabolism: 3, 0
- Fatty Acid Degradation: 3, 0
- Arachidonic acid metabolism: 3, 0
- Lipoic acid metabolism: 3, 0
- Nitrotoluene degradation: 3, 0
- D-Alanine metabolism: 2, 0
- Synthesis and degradation of ketone bodies: 2, 0
- beta-Alanine metabolism: 2, 0
- Phosphonate and phosphinate metabolism: 2, 0
- Tyrosine metabolism: 2, 0
- Aminobenzoate degradation: 2, 0
- L-idonate degradation: 2, 0
- Steroid biosynthesis: 2, 0
- Selenocompound metabolism: 2, 0
- Phenylpropanoid biosynthesis: 2, 0
- Butirosin and neomycin biosynthesis: 2, 0
- adenosylcobalamin biosynthesis II (aerobic): 2, 0
- superpathway of fatty acid biosynthesis II (plant): 2, 0
- (aminomethyl)phosphonate degradation: 1, 0
- pyruvate fermentation to acetate and lactate I: 1, 0
- superoxide radicals degradation: 1, 0
- glucose and glucose-1-phosphate degradation: 1, 0
- superpathway of chorismate metabolism: 1, 0
- S-methyl-5-thio-alpha-D-ribose 1-phosphate degradation II: 1, 0
- beta-alanine biosynthesis II: 1, 0
- superpathway of (Kdo)2-lipid A biosynthesis: 1, 0
- L-lysine biosynthesis I: 1, 0
- arachidonate metabolites biosynthesis: 1, 0
- Tryptophan metabolism: 1, 0
- Lysine degradation: 1, 0
- Benzoate degradation: 1, 0
- superpathway of seleno-compound metabolism: 1, 0
- lactose degradation II: 1, 0
- Biosynthesis of ansamycins: 1, 0
- colanic acid building blocks biosynthesis: 1, 0
- long-chain fatty acid activation: 1, 0
- N-Glycan biosynthesis: 1, 0
- S-adenosyl-L-methionine cycle I: 1, 0
- Ether lipid metabolism: 1, 0
- Glycosphingolipid biosynthesis - ganglio series: 1, 0
- Penicillin and cephalosporin biosynthesis: 1, 0
- UREA CYCLE: 1, 0
- Ascorbate and aldarate metabolism: 1, 0
- Biosynthesis of unsaturated fatty acids: 1, 0
- Styrene degradation: 1, 0
- superpathway of cytosolic glycolysis (plants), pyruvate dehydrogenase and TCA cycle: 1, 0
- palmitate biosynthesis I (animals and fungi): 1, 0
- superpathway of branched chain amino acid biosynthesis: 1, 0
- spermine and spermidine degradation I: 1, 0
- Flavone and flavonol biosynthesis: 1, 0
- 1,5-anhydrofructose degradation: 1, 0
- Drug metabolism - cytochrome P450: 1, 0
- Fluorobenzoate degradation: 1, 0
- sulfide oxidation III (persulfide dioxygenase): 1, 0
- ketogluconate metabolism: 1, 0
- ATP biosynthesis: 1, 0
- L-leucine degradation I: 1, 0

Biomass reaction Biomass_Bacteria: 54.613 H2O + 59.98 ATP + 0.001787 NAD + 4.5e-05 NADH + 0.000335 NADPH + 0.000112 NADP + 0.000168 CoA + 0.01128 NH3 + 0.000223 FAD + 0.000223 Pyridoxal phosphate + 0.000223 S-Adenosyl-L-methionine + 0.000279 Acetyl-CoA + 0.2557 L-Glutamate + 0.000223 Heme + 0.003008 Mn2+ + 0.5953 Glycine + 0.003008 Zn2+ + 0.4991 L-Alanine + 0.2091 GTP + 0.3334 L-Lysine + 0.2342 L-Aspartate + 0.000223 GSH + 0.00376 Sulfate + 0.2874 L-Arginine + 0.1298 CTP + 0.2557 L-Glutamine + 0.2097 L-Serine + 0.000223 TPP + 0.003008 Cu2+ + 0.1493 L-Methionine + 0.1401 UTP + 0.004512 Ca2+ + 0.05523 L-Tryptophan + 0.18 L-Phenylalanine + 0.134 L-Tyrosine + 3.1e-05 Malonyl-CoA + 9.8e-05 Succinyl-CoA + 0.08899 L-Cysteine + 0.000223 Tetrahydrofolate + 0.004512 Cl- + 0.4378 L-Leucine + 0.02481 dATP + 0.03327 Putrescine + 0.0921 L-Histidine + 0.000223 5-10-Methylenetetrahydrofolate + 0.2148 L-Proline + 0.2342 L-Asparagine + 0.003008 Co2+ + 0.4119 L-Valine + 0.2465 L-Threonine + 0.000223 10-Formyltetrahydrofolate + 0.000223 Chorismate + 0.000223 Riboflavin + 0.02561 dGTP + 0.007519 Mg + 0.006744 Spermidine + 0.2823 L-Isoleucine + 0.000223 5-Methyltetrahydrofolate + 0.02561 dCTP + 0.02481 TTP + 0.000223 Siroheme + 5.5e-05 Bactoprenyl diphosphate + 0.006767 Fe2+ + 0.006767 fe3 + 0.001345 two linked disacharide tripeptide murein units (uncrosslinked, middle of chain) + 0.000605 two disacharide linked murein units, tripeptide crosslinked tetrapeptide (A2pm->D-ala) (middle of chain) + 0.005381 two linked disacharide tetrapeptide murein units (uncrosslinked, middle of chain) + 0.005448 two disacharide linked murein units, tetrapeptide corsslinked tetrapeptide (A2pm->D-ala) (middle of chain) + 0.000673 three disacharide linked murein units (tetrapeptide crosslinked tetrapeptide (A2pm->D-ala) & tetrapeptide corsslinked tetrapeptide (A2pm->D-ala)) (middle of chain) => 59.81 ADP + 58.8062 Phosphate + 0.7498 PPi + 59.81 H+ + Biomass